LPS core biosynthesis in Caballeronia novacaledonica

Class: Bacterial outer membrane biogenesis. Proteins placed by automatic annotation (unreviewed entries).

Member: lipid IVA 3-deoxy-D-manno-octulosonic acid transferase (EC 2.4.99.12). Genes: NOV72_03075 (A0A2U3I6Y0)
  lipid IVA (E. coli) + CMP-3-deoxy-beta-D-manno-octulosonate = alpha-Kdo-(2->6)-lipid IVA (E. coli) + CMP + H(+) [RHEA:28066]
